Gluconeogenesis in Kribbella steppae

Class: Carbohydrate biosynthesis. Proteins placed by automatic annotation (unreviewed entries).

Member: fructose-bisphosphatase (EC 3.1.3.11). Genes: EV652_102529 (A0A4R2HSX8)
  beta-D-fructose 1,6-bisphosphate + H2O = beta-D-fructose 6-phosphate + phosphate [RHEA:11064]
Member: pyruvate, water dikinase (EC 2.7.9.2). Genes: EV652_112143 (A0A4R2H4H6)
  pyruvate + ATP + H2O = phosphoenolpyruvate + AMP + phosphate + 2 H(+) [RHEA:11364]
Member: triose-phosphate isomerase (EC 5.3.1.1). Genes: tpiA (EV652_106200, A0A4R2HKB8)
  D-glyceraldehyde 3-phosphate = dihydroxyacetone phosphate [RHEA:18585]
